Organism: Oryza brachyantha
Source: MapMan bin assignment (PLAZA 5.0)

Genes assigned to this bin (2):
- LOC102707127 (nuclear intron maturase 4, mitochondrial)
- OB06G31120

MapMan bin: RNA processing > organelle machinery > pre-mRNA splicing > mitochondrial RNA splicing > group-II intron splicing > type-II splicing factor (nMAT3/4)
Identifier: 16.11.4.2.1.3
Parent bin: RNA processing > organelle machinery > pre-mRNA splicing > mitochondrial RNA splicing > group-II intron splicing
